# alpha-Linolenic acid metabolism - Lysobacter auxotrophicus
KEGG pathway laux00592
Organism: Lysobacter auxotrophicus (Prokaryotes > Bacteria > other Gammaproteobacteria > Lysobacter)
Genes are placed on KEGG's reference pathway by orthology. The organism may not use every step.
Class: Metabolism > Lipid metabolism

## Reactions
- 3-Oxo-OPC8-CoA => OPC6-CoA. OPC6-CoA + Acetyl-CoA <=> CoA + 3-Oxo-OPC8-CoA (R07891, EC 2.3.1.16). Catalysed by acetyl-CoA acyltransferase: LA521A_15610.
- 3-Oxo-OPC6-CoA => OPC4-CoA. OPC4-CoA + Acetyl-CoA <=> CoA + 3-Oxo-OPC6-CoA (R07895, EC 2.3.1.16). Catalysed by acetyl-CoA acyltransferase: LA521A_15610.
- 3-Oxo-OPC4-CoA => (+)-7-Isojasmonic acid CoA. (+)-7-Isojasmonic acid CoA + Acetyl-CoA <=> CoA + 3-Oxo-OPC4-CoA (R07899, EC 2.3.1.16). Catalysed by acetyl-CoA acyltransferase: LA521A_15610.
- Phosphatidylcholine => (9Z,12Z,15Z)-Octadecatrienoic acid. Phosphatidylcholine + H2O <=> 1-Acyl-sn-glycero-3-phosphocholine + (9Z,12Z,15Z)-Octadecatrienoic acid (R07859, EC 3.1.1.4). Catalysed by phospholipase A1/A2: LA521A_22120.
- Phosphatidylcholine => (9Z,12Z,15Z)-Octadecatrienoic acid. Phosphatidylcholine + H2O <=> 2-Acyl-sn-glycero-3-phosphocholine + (9Z,12Z,15Z)-Octadecatrienoic acid (R07860, EC 3.1.1.32). Catalysed by phospholipase A1/A2: LA521A_22120.
